Lipid IV(A) biosynthesis in Puia dinghuensis

Class: Glycolipid biosynthesis. Proteins placed by automatic annotation (unreviewed entries).

Sub-pathway: lipid IV(A) from (3R)-3-hydroxytetradecanoyl-[acyl-carrier-protein] and UDP-N-acetyl-alpha-D-glucosamine
Step 2 of 6: UDP-3-O-acyl-N-acetylglucosamine deacetylase (EC 3.5.1.108); 3-hydroxyacyl-[acyl-carrier-protein] dehydratase (EC 4.2.1.59). Genes: fabZ (GCM10011511_32910, A0A8J2XTY6)
  a UDP-3-O-[(3R)-3-hydroxyacyl]-N-acetyl-alpha-D-glucosamine + H2O = a UDP-3-O-[(3R)-3-hydroxyacyl]-alpha-D-glucosamine + acetate [RHEA:67816]
  a (3R)-hydroxyacyl-[ACP] = a (2E)-enoyl-[ACP] + H2O [RHEA:13097]
Step 6 of 6: tetraacyldisaccharide 4'-kinase (EC 2.7.1.130). Genes: lpxK (GCM10011511_02040, A0A8J2XN68)
  a lipid A disaccharide + ATP = a lipid IVA + ADP + H(+) [RHEA:67840]
